Reactions with no subsystem in Lelliottia amnigena (part 4 of 4)
Subsystem of Lelliottia_amnigena_S3_bc3_testmultiplegenomes (TheMEMOLab/SalmonMicrobialGenomeAtlas_SMGA), a genome-scale metabolic model of Lelliottia amnigena. It holds 377 reactions and 317 genes.

reaction | equation | compartment | EC | gene rule | PMID
R_rxn08295: diacylglycerol kinase n C14 0 | ATP + 1,2-Diacyl-sn-glycerol (ditetradecanoyl, n-C14:0) → ADP + 1,2-ditetradecanoyl-sn-glycerol 3-phosphate | cytosol | 2.7.1.107 | Lelliottia_amnigena_S3_bc3__testmultiplegenomes.RAST.CDS.2815 | -
R_rxn08296: diacylglycerol kinase n C14 1 | ATP + 1,2-Diacyl-sn-glycerol (ditetradec-7-enoyl, n-C14:1) → ADP + 1,2-ditetradec-7-enoyl-sn-glycerol 3-phosphate | cytosol | 2.7.1.107 | Lelliottia_amnigena_S3_bc3__testmultiplegenomes.RAST.CDS.2815 | -
R_rxn08308: CDP diacylglycerol synthetase n C14 1 | CTP + 1,2-ditetradec-7-enoyl-sn-glycerol 3-phosphate → H+ + Diphosphate + CDP-1,2-ditetradec-7-enoylglycerol | cytosol | 2.7.7.41 | Lelliottia_amnigena_S3_bc3__testmultiplegenomes.RAST.CDS.3339 | -
R_rxn08201: CDP Diacylglycerol pyrophostatase n C14 1 | H2O + CDP-1,2-ditetradec-7-enoylglycerol → H+ + CMP + 1,2-ditetradec-7-enoyl-sn-glycerol 3-phosphate | cytosol | 3.6.1.26 | Lelliottia_amnigena_S3_bc3__testmultiplegenomes.RAST.CDS.2410 | -
R_rxn08297: diacylglycerol kinase n C16 0 | ATP + 1,2-Diacyl-sn-glycerol (dihexadecanoyl, n-C16:0) → ADP + 1,2-dihexadecanoyl-sn-glycerol 3-phosphate | cytosol | 2.7.1.107 | Lelliottia_amnigena_S3_bc3__testmultiplegenomes.RAST.CDS.2815 | -
R_rxn08309: CDP diacylglycerol synthetase n C16 0 | CTP + 1,2-dihexadecanoyl-sn-glycerol 3-phosphate → H+ + Diphosphate + CDP-1,2-dihexadecanoylglycerol | cytosol | 2.7.7.41 | Lelliottia_amnigena_S3_bc3__testmultiplegenomes.RAST.CDS.3339 | -
R_rxn08202: CDP Diacylglycerol pyrophostatase n C16 0 | H2O + CDP-1,2-dihexadecanoylglycerol → H+ + CMP + 1,2-dihexadecanoyl-sn-glycerol 3-phosphate | cytosol | 3.6.1.26 | Lelliottia_amnigena_S3_bc3__testmultiplegenomes.RAST.CDS.2410 | -
R_rxn08298: diacylglycerol kinase n C16 1 | ATP + 1,2-Diacyl-sn-glycerol (dihexadec-9-enoyl, n-C16:1) → ADP + 1,2-dihexadec-9-enoyl-sn-glycerol 3-phosphate | cytosol | 2.7.1.107 | Lelliottia_amnigena_S3_bc3__testmultiplegenomes.RAST.CDS.2815 | -
R_rxn08310: CDP diacylglycerol synthetase n C16 1 | CTP + 1,2-dihexadec-9-enoyl-sn-glycerol 3-phosphate → H+ + Diphosphate + CDP-1,2-dihexadec-9-enoylglycerol | cytosol | 2.7.7.41 | Lelliottia_amnigena_S3_bc3__testmultiplegenomes.RAST.CDS.3339 | -
R_rxn08203: CDP Diacylglycerol pyrophostatase n C16 1 | H2O + CDP-1,2-dihexadec-9-enoylglycerol → H+ + CMP + 1,2-dihexadec-9-enoyl-sn-glycerol 3-phosphate | cytosol | 3.6.1.26 | Lelliottia_amnigena_S3_bc3__testmultiplegenomes.RAST.CDS.2410 | -
R_rxn08299: diacylglycerol kinase n C18 0 | ATP + 1,2-Diacyl-sn-glycerol (dioctadecanoyl, n-C18:0) → ADP + 1,2-dioctadecanoyl-sn-glycerol 3-phosphate | cytosol | 2.7.1.107 | Lelliottia_amnigena_S3_bc3__testmultiplegenomes.RAST.CDS.2815 | -
R_rxn08311: CDP diacylglycerol synthetase n C18 0 | CTP + 1,2-dioctadecanoyl-sn-glycerol 3-phosphate → H+ + Diphosphate + CDP-1,2-dioctadecanoylglycerol | cytosol | 2.7.7.41 | Lelliottia_amnigena_S3_bc3__testmultiplegenomes.RAST.CDS.3339 | -
R_rxn08204: CDP Diacylglycerol pyrophostatase n C18 0 | H2O + CDP-1,2-dioctadecanoylglycerol → H+ + CMP + 1,2-dioctadecanoyl-sn-glycerol 3-phosphate | cytosol | 3.6.1.26 | Lelliottia_amnigena_S3_bc3__testmultiplegenomes.RAST.CDS.2410 | -
R_rxn08380: RXN0 382c | ATP + 1-deoxy-D-xylulose → H+ + ADP + 1-deoxy-D-xylulose 5-phosphate | cytosol | 2.7.1.- | Lelliottia_amnigena_S3_bc3__testmultiplegenomes.RAST.CDS.2714 | -
R_rxn08442: fatty acid CoA thioesterase tetradecenoate | H2O + Tetradecenoyl-CoA;(2E)-Tetradecenoyl-CoA → 2 H+ + CoA + Tetradecenoate (n-C14:1) | cytosol | - | Lelliottia_amnigena_S3_bc3__testmultiplegenomes.RAST.CDS.3512 | -
R_rxn08467: RXN 13418c | O2 + Reduced FMN + Isethionic acid → H2O + H+ + FMN + Sulfite + Glycolaldehyde | cytosol | 1.14.14.5 | Lelliottia_amnigena_S3_bc3__testmultiplegenomes.RAST.CDS.4063 | -
R_rxn08469: FMNH2 dependent monooxygenase ethanesulfonate | O2 + Reduced FMN + Ethanesulfonate → H2O + H+ + FMN + Acetaldehyde + Sulfite | cytosol | - | Lelliottia_amnigena_S3_bc3__testmultiplegenomes.RAST.CDS.4063 | -
R_rxn08470: FMNH2 dependent monooxygenase butanesulfonate | O2 + Reduced FMN + Butanesulfonate → H2O + H+ + FMN + Sulfite + Butanal | cytosol | 1.14.14.5 | Lelliottia_amnigena_S3_bc3__testmultiplegenomes.RAST.CDS.4063 | -
R_rxn08471: FMNH2 dependent monooxygenase sulfoacetate | O2 + Reduced FMN + Sulfoacetate → H2O + H+ + FMN + Glyoxylate + Sulfite | cytosol | - | Lelliottia_amnigena_S3_bc3__testmultiplegenomes.RAST.CDS.4063 | -
R_rxn23589: RXN 13329c | Ammonium + Glyoxylate → H2O + imogly | cytosol | - | unknown gene | -
R_rxn08502: enterobactin FeIII binding spontaneous | Enterochelin + Iron (Fe3+) → Fe-enterobactin | extracellular space | - | unknown gene | -
R_rxn08599: GDP mannose mannosyl hydrolase | H2O + GDP-D-mannose ⇌ GDP + D-Mannose | cytosol | - | Lelliottia_amnigena_S3_bc3__testmultiplegenomes.RAST.CDS.826 | -
R_rxn08667: Gp4G hydrolase | H2O + gppppg ⇌ 2 GDP | cytosol | - | Lelliottia_amnigena_S3_bc3__testmultiplegenomes.RAST.CDS.3205 | -
R_rxn08708: LPS heptose kinase I LPS core synthesis | ATP + Heptosyl-heptosyl-kdo2-lipidA → 4 H+ + ADP + Phospho-heptosyl-heptosyl-kdo2-lipidA | cytosol | - | unknown gene | -
R_rxn08712: heptosyltransferase III LPS core synthesis | ADP-L-glycero-D-manno-heptose + Phospho-heptosyl-heptosyl-kdo2-lipidA ⇌ ADP + Heptosyl-phospho-heptosyl-heptosyl-kdo2-lipidA | cytosol | - | Lelliottia_amnigena_S3_bc3__testmultiplegenomes.RAST.CDS.2667 | -
R_rxn08709: LPS heptose kinase II LPS core synthesis | ATP + Heptosyl-phospho-heptosyl-heptosyl-kdo2-lipidA → H+ + ADP + Phospho-heptosyl-phospho-heptosyl-heptosyl-kdo2-lipidA | cytosol | - | unknown gene | -
R_rxn08954: 3 deoxy D manno octulosonic acid transferase III LPS core biosynthesis | CMP-3-deoxy-D-manno-octulosonate + Phospho-heptosyl-phospho-heptosyl-heptosyl-kdo2-lipidA → H+ + CMP + Kdo-phospho-heptosyl-phospho-heptosyl-heptosyl-kdo2-lipidA | cytosol | - | unknown gene | -
R_rxn09225: rhamnosyltransferase I LPS core biosynthesis | 4 H+ + DTDP-L-rhamnose + Kdo-phospho-heptosyl-phospho-heptosyl-heptosyl-kdo2-lipidA → DTDP + Inner core oligosaccharide lipid A (E coli) | cytosol | - | unknown gene | -
R_rxn08618: glucosyltransferase I LPS core synthesis | UDPglucose + Inner core oligosaccharide lipid A (E coli) → 4 H+ + UDP + Glucosyl-inner core oligosaccharide lipid A | cytosol | - | unknown gene | -
R_rxn08583: galactosyltransferase I LPS core synthesis | UDPglucose + Glucosyl-inner core oligosaccharide lipid A → UDP + Galactosyl-glucosyl-inner core oligosaccharide lipid A | cytosol | - | unknown gene | -
R_rxn08619: glucosyltransferase II LPS core synthesis | UDPglucose + Galactosyl-glucosyl-inner core oligosaccharide lipid A → UDP + Glucosyl-galactosyl-glucosyl-inner core oligosaccharide lipid A | cytosol | - | unknown gene | -
R_rxn08620: glucosyltransferase III LPS core synthesis | UDPglucose + Glucosyl-galactosyl-glucosyl-inner core oligosaccharide lipid A → UDP + Glucosyl-glucosyl-galactosyl-glucosyl-inner core oligosaccharide lipid A | cytosol | - | unknown gene | -
R_rxn08713: heptosyltransferase IV LPS core synthesis | ADP-L-glycero-D-manno-heptose + Glucosyl-glucosyl-galactosyl-glucosyl-inner core oligosaccharide lipid A → ADP + Core oligosaccharide lipid A | cytosol | - | unknown gene | -
R_rxn08792: lactate oxidation | L-Lactate + Ubiquinone-8 → Pyruvate + Ubiquinol-8 | cytosol | 1.1.2.3 | (Lelliottia_amnigena_S3_bc3__testmultiplegenomes.RAST.CDS.4805 or Lelliottia_amnigena_S3_bc3__testmultiplegenomes.RAST.CDS.4804) or Lelliottia_amnigena_S3_bc3__testmultiplegenomes.RAST.CDS.2684 | -
R_rxn08819: Lysophospholipase L2 2 acylglycerophosphotidate n C14 1 | H2O + 2-tetradec-7-enoyl-sn-glycerol 3-phosphate → 2 H+ + Glycerol 3-phosphate + Tetradecenoate (n-C14:1) | cytosol | 3.1.1.5 | Lelliottia_amnigena_S3_bc3__testmultiplegenomes.RAST.CDS.2318 or Lelliottia_amnigena_S3_bc3__testmultiplegenomes.RAST.CDS.2317 | -
R_rxn08840: Lysophospholipase L2 2 acylglycerophosphoethanolamine n C14 1 | H2O + 2-Acyl-sn-glycero-3-phosphoethanolamine (n-C14:1) → H+ + Sn-Glycero-3-phosphoethanolamine + Tetradecenoate (n-C14:1) | cytosol | 3.1.1.5 | Lelliottia_amnigena_S3_bc3__testmultiplegenomes.RAST.CDS.2318 or Lelliottia_amnigena_S3_bc3__testmultiplegenomes.RAST.CDS.2317 | -
R_rxn08847: Lysophospholipase L2 2 acylglycerophosphoglycerol n C14 1 | H2O + 2-Acyl-sn-glycero-3-phosphoglycerol (n-C14:1) → H+ + Tetradecenoate (n-C14:1) + Glycerophosphoglycerol | cytosol | 3.1.1.5 | Lelliottia_amnigena_S3_bc3__testmultiplegenomes.RAST.CDS.2317 or Lelliottia_amnigena_S3_bc3__testmultiplegenomes.RAST.CDS.2318 | -
R_rxn08898: murein D D endopeptidase murein4px4px4p periplasm | H2O + Three disacharide linked murein units (tetrapeptide crosslinked tetrapeptide (A2pm->D-ala) & tetrapeptide corsslinked tetrapeptide (A2pm->D-ala)) (middle of chain) ⇌ Three disacharide linked murein units (tetrapeptide crosslinked tetrapeptide (A2pm->D-ala), one uncrosslinked tetrapaptide) (middle of chain) | cytosol | - | Lelliottia_amnigena_S3_bc3__testmultiplegenomes.RAST.CDS.3946 or Lelliottia_amnigena_S3_bc3__testmultiplegenomes.RAST.CDS.3760 or Lelliottia_amnigena_S3_bc3__testmultiplegenomes.RAST.CDS.1917 or Lelliottia_amnigena_S3_bc3__testmultiplegenomes.RAST.CDS.784 | -
R_rxn09012: RXN0 5074c | H2O + XTP → H+ + Phosphate + XDP | cytosol | 3.6.1.-, 3.6.1.15 | Lelliottia_amnigena_S3_bc3__testmultiplegenomes.RAST.CDS.3159 | -
R_rxn09014: RXN0 5107c | H2O + DTTP → 2 H+ + Diphosphate + DTMP | cytosol | 3.6.1.- | Lelliottia_amnigena_S3_bc3__testmultiplegenomes.RAST.CDS.1504 | -
R_rxn09176: polyphosphate kinase | ATP + Phosphate ⇌ ADP + Diphosphate | cytosol | 2.7.4.1 | Lelliottia_amnigena_S3_bc3__testmultiplegenomes.RAST.CDS.1185 | -
R_rxn09240: Sulfate adenyltransferase | ATP + H2O + GTP + Sulfate → H+ + Phosphate + Diphosphate + GDP + Adenosine 5'-phosphosulfate | cytosol | - | Lelliottia_amnigena_S3_bc3__testmultiplegenomes.RAST.CDS.1490 and Lelliottia_amnigena_S3_bc3__testmultiplegenomes.RAST.CDS.1491 | -
R_rxn09265: Spermidine acetyltransferase N8 | Acetyl-CoA + Spermidine → H+ + CoA + N8-Acetylspermidine | cytosol | 2.3.1.57 | Lelliottia_amnigena_S3_bc3__testmultiplegenomes.RAST.CDS.4703 or Lelliottia_amnigena_S3_bc3__testmultiplegenomes.RAST.CDS.4704 | -
R_rxn09992: 6 phospho beta glucosidase | H2O + salc6p → D-Glucose 6-phosphate + 2 Hydroxymethyl phenol | cytosol | - | Lelliottia_amnigena_S3_bc3__testmultiplegenomes.RAST.CDS.3918 or Lelliottia_amnigena_S3_bc3__testmultiplegenomes.RAST.CDS.2577 or Lelliottia_amnigena_S3_bc3__testmultiplegenomes.RAST.CDS.2312 or Lelliottia_amnigena_S3_bc3__testmultiplegenomes.RAST.CDS.923 or Lelliottia_amnigena_S3_bc3__testmultiplegenomes.RAST.CDS.1606 or Lelliottia_amnigena_S3_bc3__testmultiplegenomes.RAST.CDS.1181 or Lelliottia_amnigena_S3_bc3__testmultiplegenomes.RAST.CDS.1454 | -
R_rxn10060: NAD kinase dTTP | NAD+ + DTTP → H+ + NADP+ + DTDP | cytosol | 2.7.1.23 | Lelliottia_amnigena_S3_bc3__testmultiplegenomes.RAST.CDS.1300 | -
R_rxn10126: succinate dehyrdogenase | FADH2 + Ubiquinone-8 → H+ + FAD + Ubiquinol-8 | cytosol | - | Lelliottia_amnigena_S3_bc3__testmultiplegenomes.RAST.CDS.3823 or (Lelliottia_amnigena_S3_bc3__testmultiplegenomes.RAST.CDS.3824 or Lelliottia_amnigena_S3_bc3__testmultiplegenomes.RAST.CDS.3825) | -
R_rxn10253: isoheptadecanoyl Diacylglycerol kinase | ATP + 12dihdglyc ⇌ ADP + pai17 | cytosol | 2.7.1.107 | Lelliottia_amnigena_S3_bc3__testmultiplegenomes.RAST.CDS.2815 | -
R_rxn10220: isoheptadecanoyl phosphatidate cytidylyltransferase | CTP + pai17 → H+ + Diphosphate + cdpdihpdecg | cytosol | 2.7.7.41 | Lelliottia_amnigena_S3_bc3__testmultiplegenomes.RAST.CDS.3339 | -
R_rxn10254: anteisoheptadecanoyl Diacylglycerol kinase | ATP + 12daihdglyc ⇌ ADP + paai17 | cytosol | 2.7.1.107 | Lelliottia_amnigena_S3_bc3__testmultiplegenomes.RAST.CDS.2815 | -
R_rxn10221: anteisoheptadecanoyl phosphatidate cytidylyltransferase | CTP + paai17 → H+ + Diphosphate + cdpdaihpdecg | cytosol | 2.7.7.41 | Lelliottia_amnigena_S3_bc3__testmultiplegenomes.RAST.CDS.3339 | -
R_rxn10255: isotetradecanoyl Diacylglycerol kinase | ATP + 12ditdglyc ⇌ ADP + pai14 | cytosol | 2.7.1.107 | Lelliottia_amnigena_S3_bc3__testmultiplegenomes.RAST.CDS.2815 | -
R_rxn10222: isotetradecanoyl phosphatidate cytidylyltransferase | CTP + pai14 → H+ + Diphosphate + cdpditdecg | cytosol | 2.7.7.41 | Lelliottia_amnigena_S3_bc3__testmultiplegenomes.RAST.CDS.3339 | -
R_rxn10256: isopentadecanoyl Diacylglycerol kinase | ATP + 12dipdglyc ⇌ ADP + pai15 | cytosol | 2.7.1.107 | Lelliottia_amnigena_S3_bc3__testmultiplegenomes.RAST.CDS.2815 | -
R_rxn10223: isopentadecanoyl phosphatidate cytidylyltransferase | CTP + pai15 → H+ + Diphosphate + cdpdipdecg | cytosol | 2.7.7.41 | Lelliottia_amnigena_S3_bc3__testmultiplegenomes.RAST.CDS.3339 | -
R_rxn10257: anteisopentadecanoyl Diacylglycerol kinase | ATP + 12daipdglyc ⇌ ADP + paai15 | cytosol | 2.7.1.107 | Lelliottia_amnigena_S3_bc3__testmultiplegenomes.RAST.CDS.2815 | -
R_rxn10224: anteisopentadecanoyl phosphatidate cytidylyltransferase | CTP + paai15 → H+ + Diphosphate + cdpdaipdecg | cytosol | 2.7.7.41 | Lelliottia_amnigena_S3_bc3__testmultiplegenomes.RAST.CDS.3339 | -
R_rxn10258: isohexadecanoyl Diacylglycerol kinase | ATP + 12dixdglyc → ADP + pai16 | cytosol | 2.7.1.107 | Lelliottia_amnigena_S3_bc3__testmultiplegenomes.RAST.CDS.2815 | -
R_rxn10225: isohexadecanoyl phosphatidate cytidylyltransferase | CTP + pai16 → H+ + Diphosphate + cdpdihdecg | cytosol | 2.7.7.41 | Lelliottia_amnigena_S3_bc3__testmultiplegenomes.RAST.CDS.3339 | -
R_rxn10307: palmitoyl lipoteichoic acid synthesis n24 linked N acetylglucosamine substituted | 24 UDP-N-acetyl-D-glucosamine + palmtca1 ⇌ 24 UDP + palmtcaacgam | cytosol | 2.7.8.- | Lelliottia_amnigena_S3_bc3__testmultiplegenomes.RAST.CDS.2351 | -
R_rxn10308: myristoyl lipoteichoic acid synthesis n24 linked N acetylglucosamine substituted | 24 UDP-N-acetyl-D-glucosamine + myrstca1 ⇌ 24 UDP + myrstcaacgam | cytosol | 2.7.8.- | Lelliottia_amnigena_S3_bc3__testmultiplegenomes.RAST.CDS.2351 | -
R_rxn10309: stearoyl lipoteichoic acid synthesis n24 linked N acetylglucosamine substituted | 24 UDP-N-acetyl-D-glucosamine + sttca1 ⇌ 24 UDP + sttcaacgam | cytosol | 2.7.8.- | Lelliottia_amnigena_S3_bc3__testmultiplegenomes.RAST.CDS.2351 | -
R_rxn10312: isotetradecanoyl lipoteichoic acid synthesis n24 linked N acetylglucosamine substituted | 24 UDP-N-acetyl-D-glucosamine + i14tca1 ⇌ 24 UDP + i14tcaacgam | cytosol | 2.7.8.- | Lelliottia_amnigena_S3_bc3__testmultiplegenomes.RAST.CDS.2351 | -
R_rxn10313: isopentadecanoyl lipoteichoic acid synthesis n24 linked N acetylglucosamine substituted | 24 UDP-N-acetyl-D-glucosamine + i15tca1 ⇌ 24 UDP + i15tcaacgam | cytosol | 2.7.8.- | Lelliottia_amnigena_S3_bc3__testmultiplegenomes.RAST.CDS.2351 | -
R_rxn10314: anteisopentadecanoyl lipoteichoic acid synthesis n24 linked N acetylglucosamine substituted | 24 UDP-N-acetyl-D-glucosamine + ai15tca1 ⇌ 24 UDP + ai15tcaacgam | cytosol | 2.7.8.- | Lelliottia_amnigena_S3_bc3__testmultiplegenomes.RAST.CDS.2351 | -
R_rxn10315: isohexadecanoyl lipoteichoic acid synthesis n24 linked N acetylglucosamine substituted | 24 UDP-N-acetyl-D-glucosamine + i16tca1 ⇌ 24 UDP + i16tcaacgam | cytosol | 2.7.8.- | Lelliottia_amnigena_S3_bc3__testmultiplegenomes.RAST.CDS.2351 | -
R_rxn11663: 4 phosphonooxythreonine NAD oxidoreductase | NAD+ + O-Phospho-4-hydroxy-L-threonine → CO2 + NADH + 3a2opp | cytosol | 1.1.1.262 | Lelliottia_amnigena_S3_bc3__testmultiplegenomes.RAST.CDS.3208 | -
R_rxn11944: Methyltransferase | S-Adenosyl-L-methionine + thglu → H+ + S-Adenosyl-L-homocysteine + 5mthglu | cytosol | 2.1.1.- | Lelliottia_amnigena_S3_bc3__testmultiplegenomes.RAST.CDS.162 or Lelliottia_amnigena_S3_bc3__testmultiplegenomes.RAST.CDS.2314 | -
R_rxn12206: malonate carboxy lyase biotin independentbiotin dependent | H+ + Malonate; propanedioate → CO2 + Acetate | cytosol | 4.1.1.88, 4.1.1.89 | Lelliottia_amnigena_S3_bc3__testmultiplegenomes.RAST.CDS.2095 or Lelliottia_amnigena_S3_bc3__testmultiplegenomes.RAST.CDS.2098 or Lelliottia_amnigena_S3_bc3__testmultiplegenomes.RAST.CDS.2096 or Lelliottia_amnigena_S3_bc3__testmultiplegenomes.RAST.CDS.2094 | -
R_rxn12638: methionyl aminopeptidase | H2O + Glycylproline → Glycine + L-Proline | cytosol | - | (Lelliottia_amnigena_S3_bc3__testmultiplegenomes.RAST.CDS.4113 or Lelliottia_amnigena_S3_bc3__testmultiplegenomes.RAST.CDS.3330) or Lelliottia_amnigena_S3_bc3__testmultiplegenomes.RAST.CDS.3937 or Lelliottia_amnigena_S3_bc3__testmultiplegenomes.RAST.CDS.4059 or (Lelliottia_amnigena_S3_bc3__testmultiplegenomes.RAST.CDS.1952 or Lelliottia_amnigena_S3_bc3__testmultiplegenomes.RAST.CDS.1177) or Lelliottia_amnigena_S3_bc3__testmultiplegenomes.RAST.CDS.3937 or Lelliottia_amnigena_S3_bc3__testmultiplegenomes.RAST.CDS.1218 | -
R_rxn13741: proline oxidase | L-Proline + Ubiquinone-8 → H+ + 1-Pyrroline-5-carboxylate + Ubiquinol-8 | cytosol | 1.5.1.2 | Lelliottia_amnigena_S3_bc3__testmultiplegenomes.RAST.CDS.4150 | -
R_rxn12643: RXN0 6979c | H2O + L alaninylleucine → L-Alanine + L-Leucine | cytosol | 3.4.13.18 | (Lelliottia_amnigena_S3_bc3__testmultiplegenomes.RAST.CDS.3330 or Lelliottia_amnigena_S3_bc3__testmultiplegenomes.RAST.CDS.4113) or Lelliottia_amnigena_S3_bc3__testmultiplegenomes.RAST.CDS.3937 or Lelliottia_amnigena_S3_bc3__testmultiplegenomes.RAST.CDS.4059 or (Lelliottia_amnigena_S3_bc3__testmultiplegenomes.RAST.CDS.1952 or Lelliottia_amnigena_S3_bc3__testmultiplegenomes.RAST.CDS.1177) or Lelliottia_amnigena_S3_bc3__testmultiplegenomes.RAST.CDS.3937 or Lelliottia_amnigena_S3_bc3__testmultiplegenomes.RAST.CDS.1218 | -
R_rxn13782: Protein biosynthesis | → proteinsynth | cytosol | - | (Lelliottia_amnigena_S3_bc3__testmultiplegenomes.RAST.CDS.2954 and Lelliottia_amnigena_S3_bc3__testmultiplegenomes.RAST.CDS.2063 and Lelliottia_amnigena_S3_bc3__testmultiplegenomes.RAST.CDS.2043 and Lelliottia_amnigena_S3_bc3__testmultiplegenomes.RAST.CDS.1974 and Lelliottia_amnigena_S3_bc3__testmultiplegenomes.RAST.CDS.2062 and Lelliottia_amnigena_S3_bc3__testmultiplegenomes.RAST.CDS.3188 and Lelliottia_amnigena_S3_bc3__testmultiplegenomes.RAST.CDS.2056 and Lelliottia_amnigena_S3_bc3__testmultiplegenomes.RAST.CDS.1903 and Lelliottia_amnigena_S3_bc3__testmultiplegenomes.RAST.CDS.2057 and Lelliottia_amnigena_S3_bc3__testmultiplegenomes.RAST.CDS.2071 and Lelliottia_amnigena_S3_bc3__testmultiplegenomes.RAST.CDS.2065 and Lelliottia_amnigena_S3_bc3__testmultiplegenomes.RAST.CDS.4371 and Lelliottia_amnigena_S3_bc3__testmultiplegenomes.RAST.CDS.4374 and Lelliottia_amnigena_S3_bc3__testmultiplegenomes.RAST.CDS.2536 and Lelliottia_amnigena_S3_bc3__testmultiplegenomes.RAST.CDS.4372 and Lelliottia_amnigena_S3_bc3__testmultiplegenomes.RAST.CDS.2070 and Lelliottia_amnigena_S3_bc3__testmultiplegenomes.RAST.CDS.2653 and Lelliottia_amnigena_S3_bc3__testmultiplegenomes.RAST.CDS.2654 and Lelliottia_amnigena_S3_bc3__testmultiplegenomes.RAST.CDS.2036 and Lelliottia_amnigena_S3_bc3__testmultiplegenomes.RAST.CDS.534 and Lelliottia_amnigena_S3_bc3__testmultiplegenomes.RAST.CDS.1116 and (Lelliottia_amnigena_S3_bc3__testmultiplegenomes.RAST.CDS.2048 or Lelliottia_amnigena_S3_bc3__testmultiplegenomes.RAST.CDS.3535) and Lelliottia_amnigena_S3_bc3__testmultiplegenomes.RAST.CDS.1295 and (Lelliottia_amnigena_S3_bc3__testmultiplegenomes.RAST.CDS.3534 or Lelliottia_amnigena_S3_bc3__testmultiplegenomes.RAST.CDS.2392) and Lelliottia_amnigena_S3_bc3__testmultiplegenomes.RAST.CDS.2077 and Lelliottia_amnigena_S3_bc3__testmultiplegenomes.RAST.CDS.904 and Lelliottia_amnigena_S3_bc3__testmultiplegenomes.RAST.CDS.4224 and (Lelliottia_amnigena_S3_bc3__testmultiplegenomes.RAST.CDS.4019 or Lelliottia_amnigena_S3_bc3__testmultiplegenomes.RAST.CDS.4018) and (Lelliottia_amnigena_S3_bc3__testmultiplegenomes.RAST.CDS.3190 or Lelliottia_amnigena_S3_bc3__testmultiplegenomes.RAST.CDS.3191) and Lelliottia_amnigena_S3_bc3__testmultiplegenomes.RAST.CDS.2054 and Lelliottia_amnigena_S3_bc3__testmultiplegenomes.RAST.CDS.2956 and Lelliottia_amnigena_S3_bc3__testmultiplegenomes.RAST.CDS.2059 and Lelliottia_amnigena_S3_bc3__testmultiplegenomes.RAST.CDS.2045 and Lelliottia_amnigena_S3_bc3__testmultiplegenomes.RAST.CDS.2060 and Lelliottia_amnigena_S3_bc3__testmultiplegenomes.RAST.CDS.3770 and Lelliottia_amnigena_S3_bc3__testmultiplegenomes.RAST.CDS.2758 and Lelliottia_amnigena_S3_bc3__testmultiplegenomes.RAST.CDS.2050 and Lelliottia_amnigena_S3_bc3__testmultiplegenomes.RAST.CDS.2055 and Lelliottia_amnigena_S3_bc3__testmultiplegenomes.RAST.CDS.3585 and Lelliottia_amnigena_S3_bc3__testmultiplegenomes.RAST.CDS.1973 and Lelliottia_amnigena_S3_bc3__testmultiplegenomes.RAST.CDS.1801 and Lelliottia_amnigena_S3_bc3__testmultiplegenomes.RAST.CDS.2052 and Lelliottia_amnigena_S3_bc3__testmultiplegenomes.RAST.CDS.1924 and (Lelliottia_amnigena_S3_bc3__testmultiplegenomes.RAST.CDS.542 or Lelliottia_amnigena_S3_bc3__testmultiplegenomes.RAST.CDS.543) and Lelliottia_amnigena_S3_bc3__testmultiplegenomes.RAST.CDS.2759 and Lelliottia_amnigena_S3_bc3__testmultiplegenomes.RAST.CDS.2068 and Lelliottia_amnigena_S3_bc3__testmultiplegenomes.RAST.CDS.2053 and (Lelliottia_amnigena_S3_bc3__testmultiplegenomes.RAST.CDS.2119 or Lelliottia_amnigena_S3_bc3__testmultiplegenomes.RAST.CDS.3086) and Lelliottia_amnigena_S3_bc3__testmultiplegenomes.RAST.CDS.4056 and Lelliottia_amnigena_S3_bc3__testmultiplegenomes.RAST.CDS.4373 and Lelliottia_amnigena_S3_bc3__testmultiplegenomes.RAST.CDS.4487 and Lelliottia_amnigena_S3_bc3__testmultiplegenomes.RAST.CDS.2069 and Lelliottia_amnigena_S3_bc3__testmultiplegenomes.RAST.CDS.2957 and Lelliottia_amnigena_S3_bc3__testmultiplegenomes.RAST.CDS.1923 and (Lelliottia_amnigena_S3_bc3__testmultiplegenomes.RAST.CDS.2066 or Lelliottia_amnigena_S3_bc3__testmultiplegenomes.RAST.CDS.2067) and Lelliottia_amnigena_S3_bc3__testmultiplegenomes.RAST.CDS.3331 and Lelliottia_amnigena_S3_bc3__testmultiplegenomes.RAST.CDS.2064 and (Lelliottia_amnigena_S3_bc3__testmultiplegenomes.RAST.CDS.4369 or Lelliottia_amnigena_S3_bc3__testmultiplegenomes.RAST.CDS.4368) and Lelliottia_amnigena_S3_bc3__testmultiplegenomes.RAST.CDS.2051 and Lelliottia_amnigena_S3_bc3__testmultiplegenomes.RAST.CDS.1204 and Lelliottia_amnigena_S3_bc3__testmultiplegenomes.RAST.CDS.1292 and Lelliottia_amnigena_S3_bc3__testmultiplegenomes.RAST.CDS.2058 and Lelliottia_amnigena_S3_bc3__testmultiplegenomes.RAST.CDS.1434 and Lelliottia_amnigena_S3_bc3__testmultiplegenomes.RAST.CDS.1594 and Lelliottia_amnigena_S3_bc3__testmultiplegenomes.RAST.CDS.2078 and Lelliottia_amnigena_S3_bc3__testmultiplegenomes.RAST.CDS.2046 and Lelliottia_amnigena_S3_bc3__testmultiplegenomes.RAST.CDS.1954 and Lelliottia_amnigena_S3_bc3__testmultiplegenomes.RAST.CDS.2047 and Lelliottia_amnigena_S3_bc3__testmultiplegenomes.RAST.CDS.2719 and Lelliottia_amnigena_S3_bc3__testmultiplegenomes.RAST.CDS.2720 and Lelliottia_amnigena_S3_bc3__testmultiplegenomes.RAST.CDS.2061) or Lelliottia_amnigena_S3_bc3__testmultiplegenomes.RAST.CDS.3356 or Lelliottia_amnigena_S3_bc3__testmultiplegenomes.RAST.CDS.972 or Lelliottia_amnigena_S3_bc3__testmultiplegenomes.RAST.CDS.2757 or Lelliottia_amnigena_S3_bc3__testmultiplegenomes.RAST.CDS.2760 | -
R_rxn13783: DNA replication | → dnarep | cytosol | - | Lelliottia_amnigena_S3_bc3__testmultiplegenomes.RAST.CDS.3377 or ((Lelliottia_amnigena_S3_bc3__testmultiplegenomes.RAST.CDS.3350 or Lelliottia_amnigena_S3_bc3__testmultiplegenomes.RAST.CDS.3351 or Lelliottia_amnigena_S3_bc3__testmultiplegenomes.RAST.CDS.3349) and Lelliottia_amnigena_S3_bc3__testmultiplegenomes.RAST.CDS.993 and Lelliottia_amnigena_S3_bc3__testmultiplegenomes.RAST.CDS.2537 and Lelliottia_amnigena_S3_bc3__testmultiplegenomes.RAST.CDS.2538 and Lelliottia_amnigena_S3_bc3__testmultiplegenomes.RAST.CDS.2540 and Lelliottia_amnigena_S3_bc3__testmultiplegenomes.RAST.CDS.2831 and Lelliottia_amnigena_S3_bc3__testmultiplegenomes.RAST.CDS.3552 and (Lelliottia_amnigena_S3_bc3__testmultiplegenomes.RAST.CDS.270 or Lelliottia_amnigena_S3_bc3__testmultiplegenomes.RAST.CDS.271) and Lelliottia_amnigena_S3_bc3__testmultiplegenomes.RAST.CDS.4237 and Lelliottia_amnigena_S3_bc3__testmultiplegenomes.RAST.CDS.2393 and Lelliottia_amnigena_S3_bc3__testmultiplegenomes.RAST.CDS.3768) or (Lelliottia_amnigena_S3_bc3__testmultiplegenomes.RAST.CDS.512 or Lelliottia_amnigena_S3_bc3__testmultiplegenomes.RAST.CDS.725) or (Lelliottia_amnigena_S3_bc3__testmultiplegenomes.RAST.CDS.3216 or Lelliottia_amnigena_S3_bc3__testmultiplegenomes.RAST.CDS.3215) or Lelliottia_amnigena_S3_bc3__testmultiplegenomes.RAST.CDS.3135 or Lelliottia_amnigena_S3_bc3__testmultiplegenomes.RAST.CDS.1953 or Lelliottia_amnigena_S3_bc3__testmultiplegenomes.RAST.CDS.1802 | -
R_rxn13784: RNA transcription | → rnatrans | cytosol | - | Lelliottia_amnigena_S3_bc3__testmultiplegenomes.RAST.CDS.1907 and (Lelliottia_amnigena_S3_bc3__testmultiplegenomes.RAST.CDS.2761 or Lelliottia_amnigena_S3_bc3__testmultiplegenomes.RAST.CDS.2762 or Lelliottia_amnigena_S3_bc3__testmultiplegenomes.RAST.CDS.2763 or Lelliottia_amnigena_S3_bc3__testmultiplegenomes.RAST.CDS.2764) and Lelliottia_amnigena_S3_bc3__testmultiplegenomes.RAST.CDS.1078 and (Lelliottia_amnigena_S3_bc3__testmultiplegenomes.RAST.CDS.1803 or Lelliottia_amnigena_S3_bc3__testmultiplegenomes.RAST.CDS.1804) and Lelliottia_amnigena_S3_bc3__testmultiplegenomes.RAST.CDS.2535 and Lelliottia_amnigena_S3_bc3__testmultiplegenomes.RAST.CDS.2044 and Lelliottia_amnigena_S3_bc3__testmultiplegenomes.RAST.CDS.1254 and (Lelliottia_amnigena_S3_bc3__testmultiplegenomes.RAST.CDS.2761 or Lelliottia_amnigena_S3_bc3__testmultiplegenomes.RAST.CDS.2763 or Lelliottia_amnigena_S3_bc3__testmultiplegenomes.RAST.CDS.2762 or Lelliottia_amnigena_S3_bc3__testmultiplegenomes.RAST.CDS.2764) | -
R_rxn13827: enterochelin synthase | 3 L-seryl-AMP + 3 (2,3-Dihydroxybenzoyl)adenylate ⇌ 9 H+ + 6 AMP + Enterochelin | cytosol | - | Lelliottia_amnigena_S3_bc3__testmultiplegenomes.RAST.CDS.3694 | -
R_rxn16615: 4 amino 4 deoxy alpha L arabinopyranosyl ditrans octacis undecaprenyl phosphate lipid IVA 4 amino 4 deoxy beta L arabinopyranosyltransferase | 2,3,2'3'-Tetrakis(beta-hydroxymyristoyl)-D-glucosaminyl-1,6-beta-D-glucosamine 1,4'-bisphosphate + Undecaprenyl phosphate alpha-L-Ara4N ⇌ (2Z,6Z,10Z,14Z,18Z,22Z,26Z,30Z,34E,38E)-3,7,11,15,19,23,27,31,35,39,43-undecamethyltetratetraconta-2,6,10,14,18,22,26,30,34,38,42-undecaen-1-yl phosphate + Lipid IIA | cytosol | 2.4.2.43 | Lelliottia_amnigena_S3_bc3__testmultiplegenomes.RAST.CDS.108 | -
R_rxn03976: reduced riboflavin NADP plus oxidoreductase | NADP+ + Reduced riboflavin ⇌ 2 H+ + Riboflavin + NADPH | cytosol | 1.5.1.30, 1.5.1.41 | Lelliottia_amnigena_S3_bc3__testmultiplegenomes.RAST.CDS.2297 | -
R_rxn08521: reduced riboflavin NAD plus oxidoreductase | 2 H+ + Riboflavin + NADH ⇌ NAD+ + Reduced riboflavin | cytosol | 1.5.1.30, 1.5.1.41 | Lelliottia_amnigena_S3_bc3__testmultiplegenomes.RAST.CDS.2297 | -
R_rxn05759: hydrogen ferredoxin oxidoreductase | 2 H+ + 2 Reduced ferredoxin ⇌ Hydrogen + 2 Oxidized ferredoxin | cytosol | 1.12.7.2, 1.12.99.- | (Lelliottia_amnigena_S3_bc3__testmultiplegenomes.RAST.CDS.3581 or Lelliottia_amnigena_S3_bc3__testmultiplegenomes.RAST.CDS.3580) or Lelliottia_amnigena_S3_bc3__testmultiplegenomes.RAST.CDS.3199 or Lelliottia_amnigena_S3_bc3__testmultiplegenomes.RAST.CDS.3198 or Lelliottia_amnigena_S3_bc3__testmultiplegenomes.RAST.CDS.3973 or Lelliottia_amnigena_S3_bc3__testmultiplegenomes.RAST.CDS.3970 | -
R_rxn14159: Ferredoxin NADP plus oxidoreductase | NADPH + 2 Oxidized ferredoxin → H+ + NADP+ + 2 Reduced ferredoxin | cytosol | 1.18.1.2 | Lelliottia_amnigena_S3_bc3__testmultiplegenomes.RAST.CDS.2405 | -
R_rxn05937: Ferredoxin NADP plus oxidoreductase | H+ + NADP+ + Reduced ferredoxin → NADPH + Oxidized ferredoxin | cytosol | 1.18.1.2 | Lelliottia_amnigena_S3_bc3__testmultiplegenomes.RAST.CDS.2405 | -
R_rxn05938: pyruvate ferredoxin oxidoreductase | H+ + CO2 + Acetyl-CoA + Reduced ferredoxin → Pyruvate + CoA + Oxidized ferredoxin | cytosol | 1.2.7.1 | Lelliottia_amnigena_S3_bc3__testmultiplegenomes.RAST.CDS.193 or Lelliottia_amnigena_S3_bc3__testmultiplegenomes.RAST.CDS.192 | -
R_rxn06672: biotin carboxyl carrier protein carbon dioxide ligase ADP forming | ATP + Bicarbonate + Holocarboxylase (biotin covalent bound to Lys residue of apoC) → H+ + ADP + Phosphate + Apocarboxylase (Lys residue) | cytosol | 6.3.4.14 | Lelliottia_amnigena_S3_bc3__testmultiplegenomes.RAST.CDS.2004 and Lelliottia_amnigena_S3_bc3__testmultiplegenomes.RAST.CDS.2003 and (Lelliottia_amnigena_S3_bc3__testmultiplegenomes.RAST.CDS.2287 or Lelliottia_amnigena_S3_bc3__testmultiplegenomes.RAST.CDS.2286) | -
R_rxn06673: Acetyl CoA carbon dioxide ligase ADP forming | Acetyl-CoA + Apocarboxylase (Lys residue) → Malonyl CoA + Holocarboxylase (biotin covalent bound to Lys residue of apoC) | cytosol | 6.4.1.2 | Lelliottia_amnigena_S3_bc3__testmultiplegenomes.RAST.CDS.1070 and Lelliottia_amnigena_S3_bc3__testmultiplegenomes.RAST.CDS.3352 | -